7-cyano-7-deazaguanine biosynthesis in Thermoflexus hugenholtzii JAD2

Class: Purine metabolism. Proteins placed by automatic annotation (unreviewed entries).

Member: 6-carboxytetrahydropterin synthase (EC 4.1.2.50). Genes: SAMN02746019_00013240 (A0A212R5U2)
  7,8-dihydroneopterin 3'-triphosphate + H2O = 6-carboxy-5,6,7,8-tetrahydropterin + triphosphate + acetaldehyde + 2 H(+) [RHEA:27966]
